# Protein biosynthesis > ribosome biogenesis > large ribosomal subunit (LSU) > LSU processome > pre-60S ribosomal subunit nuclear assembly > ARPF2-ARRS1 assembly complex

Organism: Trifolium pratense
Source: MapMan bin assignment (PLAZA 5.0)

Protein biosynthesis > ribosome biogenesis > large ribosomal subunit (LSU) > LSU processome > pre-60S ribosomal subunit nuclear assembly > ARPF2-ARRS1 assembly complex > component ARPF2 (2):
- TPR.G28986
- TPR.G5686

Protein biosynthesis > ribosome biogenesis > large ribosomal subunit (LSU) > LSU processome > pre-60S ribosomal subunit nuclear assembly > ARPF2-ARRS1 assembly complex > component ARRS1 (1):
TPR.G25243

Identifier: 17.1.2.2.1.11
Parent bin: Protein biosynthesis > ribosome biogenesis > large ribosomal subunit (LSU) > LSU processome > pre-60S ribosomal subunit nuclear assembly
Child terms with annotated genes: Protein biosynthesis > ribosome biogenesis > large ribosomal subunit (LSU) > LSU processome > pre-60S ribosomal subunit nuclear assembly > ARPF2-ARRS1 assembly complex > component ARPF2 (2); Protein biosynthesis > ribosome biogenesis > large ribosomal subunit (LSU) > LSU processome > pre-60S ribosomal subunit nuclear assembly > ARPF2-ARRS1 assembly complex > component ARRS1 (1)
